# Folate transport and metabolism - Sporosarcina pasteurii
KEGG pathway spae04981
Organism: Sporosarcina pasteurii (Prokaryotes > Bacteria > Bacilli > Sporosarcina)
Projected from a reference pathway through KEGG orthologs, so not all of it need apply to this organism.
Only part of this genome's gene assignments is listed here.
Class: Organismal Systems > Digestive system

Genes
E2C16_05325: dihydrofolate reductase [K00287; EC 1.5.1.3]
E2C16_15420: homocysteine S-methyltransferase family protein [K00544; EC 2.1.1.5]
E2C16_05320: thymidylate synthase [K00560; EC 2.1.1.45]
E2C16_11550: serine hydroxymethyltransferase [K00600; EC 2.1.2.1]
E2C16_06205: 5-formyltetrahydrofolate cyclo-ligase [K01934; EC 6.3.3.2]
